One subsystem of EMBL GEMs Rhizobium lusitanum P1 7, a genome-scale metabolic model of Rhizobium lusitanum P1 7: 163 reactions and 26 genes.
The model file names no subsystems; reactions are grouped by the subsystem or pathway that their identifiers have in BiGG, VMH, KEGG or MetaCyc, so a group may be only a fragment of its pathway.

1. Acyl-(acyl carrier protein):phosphate acyltransferase (C12:0)
   Dodecanoyl-ACP (n-C12:0ACP) + H+ + Phosphate → Acyl carrier protein + Dodecanoly-phosphate (n-C12:0)  (cytosol)
   Genes: WP_034507627.1 or (WP_004122114.1 and WP_034507627.1)

2. Acyl-phosphate:glycerol-3-phosphate acyltransferase (C12:0)
   Dodecanoly-phosphate (n-C12:0) + Glycerol 3-phosphate → 1-dodecanoyl-sn-glycerol 3-phosphate + H+ + Phosphate  (cytosol)
   Genes: WP_037194292.1

3. 1-tetradecanoyl-sn-glycerol 3-phosphate O-acyltransferase (n-C12:0), EC 2.3.1.51
   1-dodecanoyl-sn-glycerol 3-phosphate + Dodecanoyl-ACP (n-C12:0ACP) → Acyl carrier protein + 1,2-didodecanoyl-sn-glycerol 3-phosphate  (cytosol)
   Genes: WP_047637900.1 or WP_092574426.1

4. CDP-diacylglycerol synthetase (n-C12:0), EC 2.7.7.41
   CTP + H+ + 1,2-didodecanoyl-sn-glycerol 3-phosphate → CDP-1,2-didodecanoylglycerol + Diphosphate  (cytosol)
   Genes: WP_037196519.1 or WP_047557726.1

5. CDP-Diacylglycerol pyrophostatase (n-C12:0), EC 3.6.1.26
   CDP-1,2-didodecanoylglycerol + H2O → CMP + 2 H+ + 1,2-didodecanoyl-sn-glycerol 3-phosphate  (cytosol)
   Genes: WP_037192901.1

6. Phosphatidate phosphatase (n-C12:0)
   H2O + 1,2-didodecanoyl-sn-glycerol 3-phosphate → 1,2-Diacyl-sn-glycerol (didodecanoyl, n-C12:0) + Phosphate  (cytosol)

7. Diacylglycerol kinase (n-C12:0)
   1,2-Diacyl-sn-glycerol (didodecanoyl, n-C12:0) + ATP → ADP + H+ + 1,2-didodecanoyl-sn-glycerol 3-phosphate  (cytosol)
   Genes: WP_037202502.1

8. Phosphatidylglycerol synthase (n-C12:0), EC 2.7.8.5
   CDP-1,2-didodecanoylglycerol + Glycerol 3-phosphate → CMP + H+ + Phosphatidylglycerophosphate (didodecanoyl, n-C12:0)  (cytosol)
   Genes: WP_037194026.1

9. Phosphatidylserine syntase (n-C12:0), EC 2.7.8.8
   CDP-1,2-didodecanoylglycerol + L-Serine → CMP + H+ + Phosphatidylserine (didodecanoyl, n-C12:0)  (cytosol)

10. Phosphatidylserine decarboxylase (n-C12:0), EC 4.1.1.65
   H+ + Phosphatidylserine (didodecanoyl, n-C12:0) → CO2 + Phosphatidylethanolamine (didodecanoyl, n-C12:0)  (cytosol)
   Genes: WP_047552826.1

11. Acyl-(acyl carrier protein):phosphate acyltransferase (C14:0)
   H+ + Myristoyl-ACP (n-C14:0ACP) + Phosphate → Acyl carrier protein + Tetradecanoyl-phosphate (n-C14:0)  (cytosol)
   Genes: WP_034507627.1 or (WP_004122114.1 and WP_034507627.1)

12. Acyl-phosphate:glycerol-3-phosphate acyltransferase (C14:0)
   Glycerol 3-phosphate + Tetradecanoyl-phosphate (n-C14:0) → 1-tetradecanoyl-sn-glycerol 3-phosphate + H+ + Phosphate  (cytosol)
   Genes: WP_037194292.1

13. 1-tetradecanoyl-sn-glycerol 3-phosphate O-acyltransferase (n-C14:0), EC 2.3.1.51
   1-tetradecanoyl-sn-glycerol 3-phosphate + Myristoyl-ACP (n-C14:0ACP) → Acyl carrier protein + 1,2-ditetradecanoyl-sn-glycerol 3-phosphate  (cytosol)
   Genes: WP_047637900.1 or WP_092574426.1

14. CDP-diacylglycerol synthetase (n-C14:0), EC 2.7.7.41
   CTP + H+ + 1,2-ditetradecanoyl-sn-glycerol 3-phosphate → CDP-1,2-ditetradecanoylglycerol + Diphosphate  (cytosol)
   Genes: WP_037196519.1 or WP_047557726.1

15. CDP-Diacylglycerol pyrophostatase (n-C14:0), EC 3.6.1.26
   CDP-1,2-ditetradecanoylglycerol + H2O → CMP + 2 H+ + 1,2-ditetradecanoyl-sn-glycerol 3-phosphate  (cytosol)
   Genes: WP_037192901.1

16. Phosphatidate phosphatase (n-C14:0)
   H2O + 1,2-ditetradecanoyl-sn-glycerol 3-phosphate → 1,2-Diacyl-sn-glycerol (ditetradecanoyl, n-C14:0) + Phosphate  (cytosol)

17. Diacylglycerol kinase (n-C14:0)
   1,2-Diacyl-sn-glycerol (ditetradecanoyl, n-C14:0) + ATP → ADP + H+ + 1,2-ditetradecanoyl-sn-glycerol 3-phosphate  (cytosol)
   Genes: WP_037202502.1

18. Phosphatidylglycerol synthase (n-C14:0)
   CDP-1,2-ditetradecanoylglycerol + Glycerol 3-phosphate → CMP + H+ + Phosphatidylglycerophosphate (ditetradecanoyl, n-C14:0)  (cytosol)
   Genes: WP_037194026.1

19. Phosphatidylserine syntase (n-C14:0)
   CDP-1,2-ditetradecanoylglycerol + L-Serine → CMP + H+ + Phosphatidylserine (ditetradecanoyl, n-C14:0)  (cytosol)

20. Phosphatidylserine decarboxylase (n-C14:0)
   H+ + Phosphatidylserine (ditetradecanoyl, n-C14:0) → CO2 + Phosphatidylethanolamine (ditetradecanoyl, n-C14:0)  (cytosol)
   Genes: WP_047552826.1

21. Acyl-(acyl carrier protein):phosphate acyltransferase (C14:1)
   H+ + Phosphate + Cis-tetradec-7-enoyl-[acyl-carrier protein] (n-C14:1) → Acyl carrier protein + Tetradecanoyl-phosphate (n-C14:1)  (cytosol)
   Genes: WP_034507627.1 or (WP_004122114.1 and WP_034507627.1)

22. Acyl-phosphate:glycerol-3-phosphate acyltransferase (C14:1)
   Glycerol 3-phosphate + Tetradecanoyl-phosphate (n-C14:1) → 1-tetradec-7-enoyl-sn-glycerol 3-phosphate + H+ + Phosphate  (cytosol)
   Genes: WP_037194292.1

23. 1-tetradec-7-enoyl-sn-glycerol 3-phosphate O-acyltransferase (n-C14:1), EC 2.3.1.51
   1-tetradec-7-enoyl-sn-glycerol 3-phosphate + Cis-tetradec-7-enoyl-[acyl-carrier protein] (n-C14:1) → Acyl carrier protein + 1,2-ditetradec-7-enoyl-sn-glycerol 3-phosphate  (cytosol)
   Genes: WP_047637900.1

24. CDP-diacylglycerol synthetase (n-C14:1), EC 2.7.7.41
   CTP + H+ + 1,2-ditetradec-7-enoyl-sn-glycerol 3-phosphate → CDP-1,2-ditetradec-7-enoylglycerol + Diphosphate  (cytosol)
   Genes: WP_037196519.1 or WP_047557726.1

25. CDP-Diacylglycerol pyrophostatase (n-C14:1), EC 3.6.1.26
   CDP-1,2-ditetradec-7-enoylglycerol + H2O → CMP + 2 H+ + 1,2-ditetradec-7-enoyl-sn-glycerol 3-phosphate  (cytosol)
   Genes: WP_037192901.1

26. Phosphatidate phosphatase (n-C14:1)
   H2O + 1,2-ditetradec-7-enoyl-sn-glycerol 3-phosphate → 1,2-Diacyl-sn-glycerol (ditetradec-7-enoyl, n-C14:1) + Phosphate  (cytosol)

27. Diacylglycerol kinase (n-C14:1)
   1,2-Diacyl-sn-glycerol (ditetradec-7-enoyl, n-C14:1) + ATP → ADP + H+ + 1,2-ditetradec-7-enoyl-sn-glycerol 3-phosphate  (cytosol)
   Genes: WP_037202502.1

28. Phosphatidylglycerol synthase (n-C14:1)
   CDP-1,2-ditetradec-7-enoylglycerol + Glycerol 3-phosphate → CMP + H+ + Phosphatidylglycerophosphate (ditetradec-7-enoyl, n-C14:1)  (cytosol)
   Genes: WP_037194026.1

29. Phosphatidylserine syntase (n-C14:1)
   CDP-1,2-ditetradec-7-enoylglycerol + L-Serine → CMP + H+ + Phosphatidylserine (ditetradec-7-enoyl, n-C14:1)  (cytosol)

30. Phosphatidylserine decarboxylase (n-C14:1)
   H+ + Phosphatidylserine (ditetradec-7-enoyl, n-C14:1) → CO2 + Phosphatidylethanolamine (ditetradec-7-enoyl, n-C14:1)  (cytosol)
   Genes: WP_047552826.1

31. Acyl-(acyl carrier protein):phosphate acyltransferase (C16:0)
   H+ + Palmitoyl-ACP (n-C16:0ACP) + Phosphate → Acyl carrier protein + Hexadecanoyl-phosphate (n-C16:0)  (cytosol)
   Genes: WP_034507627.1 or (WP_004122114.1 and WP_034507627.1)

32. Acyl-phosphate:glycerol-3-phosphate acyltransferase (C16:0)
   Glycerol 3-phosphate + Hexadecanoyl-phosphate (n-C16:0) → 1-hexadecanoyl-sn-glycerol 3-phosphate + H+ + Phosphate  (cytosol)
   Genes: WP_037194292.1

33. 1-hexadecanoyl-sn-glycerol 3-phosphate O-acyltransferase (n-C16:0), EC 2.3.1.51
   1-hexadecanoyl-sn-glycerol 3-phosphate + Palmitoyl-ACP (n-C16:0ACP) → Acyl carrier protein + 1,2-dihexadecanoyl-sn-glycerol 3-phosphate  (cytosol)
   Genes: WP_047637900.1 or WP_092574426.1

34. CDP-diacylglycerol synthetase (n-C16:0), EC 2.7.7.41
   CTP + H+ + 1,2-dihexadecanoyl-sn-glycerol 3-phosphate → CDP-1,2-dihexadecanoylglycerol + Diphosphate  (cytosol)
   Genes: WP_037196519.1 or WP_047557726.1

35. CDP-Diacylglycerol pyrophostatase (n-C16:0), EC 3.6.1.26
   CDP-1,2-dihexadecanoylglycerol + H2O → CMP + 2 H+ + 1,2-dihexadecanoyl-sn-glycerol 3-phosphate  (cytosol)
   Genes: WP_037192901.1

36. Phosphatidate phosphatase (n-C16:0), EC 3.1.3.4
   H2O + 1,2-dihexadecanoyl-sn-glycerol 3-phosphate → 1,2-Diacyl-sn-glycerol (dihexadecanoyl, n-C16:0) + Phosphate  (cytosol)

37. Diacylglycerol kinase (n-C16:0), EC 2.7.1.107
   1,2-Diacyl-sn-glycerol (dihexadecanoyl, n-C16:0) + ATP → ADP + H+ + 1,2-dihexadecanoyl-sn-glycerol 3-phosphate  (cytosol)
   Genes: WP_037202502.1

38. Phosphatidylglycerol synthase (n-C16:0), EC 2.7.8.5
   CDP-1,2-dihexadecanoylglycerol + Glycerol 3-phosphate → CMP + H+ + Phosphatidylglycerophosphate (dihexadecanoyl, n-C16:0)  (cytosol)
   Genes: WP_037194026.1

39. Phosphatidylserine syntase (n-C16:0), EC 2.7.8.8
   CDP-1,2-dihexadecanoylglycerol + L-Serine → CMP + H+ + Phosphatidylserine (dihexadecanoyl, n-C16:0)  (cytosol)
   Genes: WP_047639164.1

40. Phosphatidylserine decarboxylase (n-C16:0), EC 4.1.1.65
   H+ + Phosphatidylserine (dihexadecanoyl, n-C16:0) → CO2 + Phosphatidylethanolamine (dihexadecanoyl, n-C16:0)  (cytosol)
   Genes: WP_047552826.1

41. Acyl-(acyl carrier protein):phosphate acyltransferase (C16:1)
   H+ + Cis-hexadec-9-enoyl-[acyl-carrier protein] (n-C16:1) + Phosphate → Acyl carrier protein + Hexadecanoyl-phosphate (n-C16:1)  (cytosol)
   Genes: WP_034507627.1 or (WP_004122114.1 and WP_034507627.1)

42. Acyl-phosphate:glycerol-3-phosphate acyltransferase (C16:1)
   Glycerol 3-phosphate + Hexadecanoyl-phosphate (n-C16:1) → 1-hexadec-9-enoyl-sn-glycerol 3-phosphate + H+ + Phosphate  (cytosol)
   Genes: WP_037194292.1

43. 1-hexadec-7-enoyl-sn-glycerol 3-phosphate O-acyltransferase (n-C16:1), EC 2.3.1.51
   1-hexadec-9-enoyl-sn-glycerol 3-phosphate + Cis-hexadec-9-enoyl-[acyl-carrier protein] (n-C16:1) → Acyl carrier protein + 1,2-dihexadec-9-enoyl-sn-glycerol 3-phosphate  (cytosol)
   Genes: WP_047637900.1 or WP_092574426.1

44. CDP-diacylglycerol synthetase (n-C16:1), EC 2.7.7.41
   CTP + H+ + 1,2-dihexadec-9-enoyl-sn-glycerol 3-phosphate → CDP-1,2-dihexadec-9-enoylglycerol + Diphosphate  (cytosol)
   Genes: WP_037196519.1 or WP_047557726.1

45. CDP-Diacylglycerol pyrophostatase (n-C16:1), EC 3.6.1.26
   CDP-1,2-dihexadec-9-enoylglycerol + H2O → CMP + 2 H+ + 1,2-dihexadec-9-enoyl-sn-glycerol 3-phosphate  (cytosol)
   Genes: WP_037192901.1

46. Phosphatidylglycerol synthase (n-C16:1), EC 2.7.8.5
   CDP-1,2-dihexadec-9-enoylglycerol + Glycerol 3-phosphate → CMP + H+ + Phosphatidylglycerophosphate (dihexadec-9-enoyl, n-C16:1)  (cytosol)
   Genes: WP_037194026.1

47. Phosphatidylserine syntase (n-C16:1), EC 2.7.8.8
   CDP-1,2-dihexadec-9-enoylglycerol + L-Serine → CMP + H+ + Phosphatidylserine (dihexadec-9-enoyl, n-C16:1)  (cytosol)

48. Phosphatidylserine decarboxylase (n-C16:1), EC 4.1.1.65
   H+ + Phosphatidylserine (dihexadec-9-enoyl, n-C16:1) → CO2 + Phosphatidylethanolamine (dihexadec-9enoyl, n-C16:1)  (cytosol)
   Genes: WP_047552826.1

49. Acyl-(acyl carrier protein):phosphate acyltransferase (C18:0)
   H+ + Octadecanoyl-ACP (n-C18:0ACP) + Phosphate → Acyl carrier protein + Octadecanoyl-phosphate (n-C18:0)  (cytosol)
   Genes: WP_034507627.1 or (WP_004122114.1 and WP_034507627.1)

50. Acyl-phosphate:glycerol-3-phosphate acyltransferase (C18:0)
   Glycerol 3-phosphate + Octadecanoyl-phosphate (n-C18:0) → 1-octadecanoyl-sn-glycerol 3-phosphate + H+ + Phosphate  (cytosol)
   Genes: WP_037194292.1

51. 1-octadecanoyl-sn-glycerol 3-phosphate O-acyltransferase (n-C18:0), EC 2.3.1.51
   1-octadecanoyl-sn-glycerol 3-phosphate + Octadecanoyl-ACP (n-C18:0ACP) → Acyl carrier protein + 1,2-dioctadecanoyl-sn-glycerol 3-phosphate  (cytosol)
   Genes: WP_047637900.1 or WP_092574426.1

52. CDP-diacylglycerol synthetase (n-C18:0), EC 2.7.7.41
   CTP + H+ + 1,2-dioctadecanoyl-sn-glycerol 3-phosphate → CDP-1,2-dioctadecanoylglycerol + Diphosphate  (cytosol)
   Genes: WP_037196519.1 or WP_047557726.1

53. CDP-Diacylglycerol pyrophostatase (n-C18:0), EC 3.6.1.26
   CDP-1,2-dioctadecanoylglycerol + H2O → CMP + 2 H+ + 1,2-dioctadecanoyl-sn-glycerol 3-phosphate  (cytosol)
   Genes: WP_037192901.1

54. Phosphatidate phosphatase (n-C18:0)
   H2O + 1,2-dioctadecanoyl-sn-glycerol 3-phosphate → 1,2-Diacyl-sn-glycerol (dioctadecanoyl, n-C18:0) + Phosphate  (cytosol)

55. Diacylglycerol kinase (n-C18:0)
   1,2-Diacyl-sn-glycerol (dioctadecanoyl, n-C18:0) + ATP → ADP + H+ + 1,2-dioctadecanoyl-sn-glycerol 3-phosphate  (cytosol)
   Genes: WP_037202502.1

56. Phosphatidylglycerol synthase (n-C18:0), EC 2.7.8.5
   CDP-1,2-dioctadecanoylglycerol + Glycerol 3-phosphate → CMP + H+ + Phosphatidylglycerophosphate (dioctadecanoyl, n-C18:0)  (cytosol)
   Genes: WP_037194026.1

57. Phosphatidylserine syntase (n-C18:0), EC 2.7.8.8
   CDP-1,2-dioctadecanoylglycerol + L-Serine → CMP + H+ + Phosphatidylserine (dioctadecanoyl, n-C18:0)  (cytosol)
   Genes: WP_047639164.1

58. Phosphatidylserine decarboxylase (n-C18:0), EC 4.1.1.65
   H+ + Phosphatidylserine (dioctadecanoyl, n-C18:0) → CO2 + Phosphatidylethanolamine (dioctadecanoyl, n-C18:0)  (cytosol)
   Genes: WP_047552826.1

59. Acyl-(acyl carrier protein):phosphate acyltransferase (C18:1)
   H+ + Cis-octadec-11-enoyl-[acyl-carrier protein] (n-C18:1) + Phosphate → Acyl carrier protein + Octadecanoyl-phosphate (n-C18:1)  (cytosol)
   Genes: WP_034507627.1 or (WP_004122114.1 and WP_034507627.1)

60. Acyl-phosphate:glycerol-3-phosphate acyltransferase (C18:1)
   Glycerol 3-phosphate + Octadecanoyl-phosphate (n-C18:1) → 1-octadec-11-enoyl-sn-glycerol 3-phosphate + H+ + Phosphate  (cytosol)
   Genes: WP_037194292.1

61. 1-octadec-7-enoyl-sn-glycerol 3-phosphate O-acyltransferase (n-C18:1), EC 2.3.1.51
   1-octadec-11-enoyl-sn-glycerol 3-phosphate + Cis-octadec-11-enoyl-[acyl-carrier protein] (n-C18:1) → Acyl carrier protein + 1,2-dioctadec-11-enoyl-sn-glycerol 3-phosphate  (cytosol)
   Genes: WP_047637900.1 or WP_092574426.1

62. CDP-diacylglycerol synthetase (n-C18:1), EC 2.7.7.41
   CTP + H+ + 1,2-dioctadec-11-enoyl-sn-glycerol 3-phosphate → CDP-1,2-dioctadec-11-enoylglycerol + Diphosphate  (cytosol)
   Genes: WP_037196519.1 or WP_047557726.1

63. CDP-Diacylglycerol pyrophostatase (n-C18:1), EC 3.6.1.26
   CDP-1,2-dioctadec-11-enoylglycerol + H2O → CMP + 2 H+ + 1,2-dioctadec-11-enoyl-sn-glycerol 3-phosphate  (cytosol)
   Genes: WP_037192901.1

64. Phosphatidylglycerol synthase (n-C18:1), EC 2.7.8.5
   CDP-1,2-dioctadec-11-enoylglycerol + Glycerol 3-phosphate → CMP + H+ + Phosphatidylglycerophosphate (dioctadec-11-enoyl, n-C18:1)  (cytosol)
   Genes: WP_037194026.1

65. Phosphatidylserine syntase (n-C18:1), EC 2.7.8.8
   CDP-1,2-dioctadec-11-enoylglycerol + L-Serine → CMP + H+ + Phosphatidylserine (dioctadec-11-enoyl, n-C18:1)  (cytosol)

66. Phosphatidylserine decarboxylase (n-C18:1), EC 4.1.1.65
   H+ + Phosphatidylserine (dioctadec-11-enoyl, n-C18:1) → CO2 + Phosphatidylethanolamine (dioctadec-11-enoyl, n-C18:1)  (cytosol)
   Genes: WP_047552826.1

67. Aldose reductase (acetol)
   Acetol + H+ + Nicotinamide adenine dinucleotide - reduced → (R)-Propane-1,2-diol + Nicotinamide adenine dinucleotide  (cytosol)

68. Diacylglycerol kinase (n-C16:1)
   1,2-Diacyl-sn-glycerol (dihexadec-9-enoyl, n-C16:1) + ATP → ADP + H+ + 1,2-dihexadec-9-enoyl-sn-glycerol 3-phosphate  (cytosol)
   Genes: WP_037202502.1

69. Diacylglycerol kinase (n-C18:1)
   1,2-Diacyl-sn-glycerol (dioctadec-11-enoyl, n-C18:1) + ATP → ADP + H+ + 1,2-dioctadec-11-enoyl-sn-glycerol 3-phosphate  (cytosol)
   Genes: WP_037202502.1

70. Glycerophosphodiester phosphodiesterase (Glycerophosphocholine), EC 3.1.4.46
   Sn-Glycero-3-phosphocholine + H2O → Choline + Glycerol 3-phosphate + H+  (cytosol)
   Genes: WP_037192349.1 or WP_037193960.1 or WP_037201894.1 or WP_092573815.1 or WP_092575007.1

71. Glycerol-3-phosphate acyltransferase (C16:0), EC 2.3.1.15
   Glycerol 3-phosphate + Palmitoyl-ACP (n-C16:0ACP) → 1-hexadecanoyl-sn-glycerol 3-phosphate + Acyl carrier protein  (cytosol)
   Genes: WP_037195053.1

72. Glycerol-3-phosphate acyltransferase (C16:1), EC 2.3.1.15
   Glycerol 3-phosphate + Cis-hexadec-9-enoyl-[acyl-carrier protein] (n-C16:1) → 1-hexadec-9-enoyl-sn-glycerol 3-phosphate + Acyl carrier protein  (cytosol)
   Genes: WP_037195053.1

73. Glycerol-3-phosphate acyltransferase (C18:0), EC 2.3.1.15
   Glycerol 3-phosphate + Octadecanoyl-ACP (n-C18:0ACP) → 1-octadecanoyl-sn-glycerol 3-phosphate + Acyl carrier protein  (cytosol)
   Genes: WP_037195053.1

74. Glycerol-3-phosphate acyltransferase (C18:1), EC 2.3.1.15
   Glycerol 3-phosphate + Cis-octadec-11-enoyl-[acyl-carrier protein] (n-C18:1) → 1-octadec-11-enoyl-sn-glycerol 3-phosphate + Acyl carrier protein  (cytosol)
   Genes: WP_037195053.1

75. Glycerol-3-phosphate dehydrogenase (NAD), EC 1.1.1.94
   Glycerol 3-phosphate + Nicotinamide adenine dinucleotide ⇌ Dihydroxyacetone phosphate + H+ + Nicotinamide adenine dinucleotide - reduced  (cytosol)
   Genes: WP_092573193.1

76. Glycerol-3-phosphate dehydrogenase (NADP), EC 1.1.1.94
   Dihydroxyacetone phosphate + H+ + Nicotinamide adenine dinucleotide phosphate - reduced → Glycerol 3-phosphate + Nicotinamide adenine dinucleotide phosphate  (cytosol)
   Genes: WP_092573193.1

77. Glycerophosphodiester phosphodiesterase (Glycerophosphoserine), EC 3.1.4.46
   Glycerophosphoserine + H2O → Glycerol 3-phosphate + H+ + L-Serine  (cytosol)
   Genes: WP_037192349.1 or WP_037193960.1 or WP_092573815.1

78. Glycerophosphodiester phosphodiesterase (Glycerophosphoinositol), EC 3.1.4.44
   Sn-Glycero-3-phospho-1-inositol + H2O → Glycerol 3-phosphate + H+ + Myo-Inositol  (cytosol)
   Genes: WP_037192349.1 or WP_037193960.1 or WP_092573815.1

79. Lysophospholipase L2 (2-acylglycerophosphoethanolamine, n-C12:0)
   2-Acyl-sn-glycero-3-phosphoethanolamine (n-C12:0) + H2O → Dodecanoate (n-C12:0) + Sn-Glycero-3-phosphoethanolamine + H+  (cytosol)
   Genes: WP_092573547.1

80. 2-acyl-glycerophospho-ethanolamine acyltransferase (n-C12:0)
   2-Acyl-sn-glycero-3-phosphoethanolamine (n-C12:0) + ATP + Dodecanoate (n-C12:0) → AMP + Phosphatidylethanolamine (didodecanoyl, n-C12:0) + Diphosphate  (cytosol)
   Genes: WP_051963323.1 or WP_051963448.1 or WP_092573583.1

81. 2-acyl-glycerophospho-glycerol acyltransferase (n-C12:0)
   2-Acyl-sn-glycero-3-phosphoglycerol (n-C12:0) + ATP + Dodecanoate (n-C12:0) → AMP + Phosphatidylglycerol (didodecanoyl, n-C12:0) + Diphosphate  (cytosol)
   Genes: WP_051963323.1 or WP_051963448.1 or WP_092573583.1

82. Glycerophosphodiester phosphodiesterase (Glycerophosphoethanolamine), EC 3.1.4.46
   Sn-Glycero-3-phosphoethanolamine + H2O → Ethanolamine + Glycerol 3-phosphate + H+  (cytosol)
   Genes: WP_037192349.1 or WP_037193960.1 or WP_037201894.1 or WP_092573815.1 or WP_092575007.1

83. Lysophospholipase L2 (2-acylglycerophosphoethanolamine, n-C14:0)
   2-Acyl-sn-glycero-3-phosphoethanolamine (n-C14:0) + H2O → Sn-Glycero-3-phosphoethanolamine + H+ + Tetradecanoate (n-C14:0)  (cytosol)
   Genes: WP_092573547.1

84. 2-acyl-glycerophospho-ethanolamine acyltransferase (n-C14:0)
   2-Acyl-sn-glycero-3-phosphoethanolamine (n-C14:0) + ATP + Tetradecanoate (n-C14:0) → AMP + Phosphatidylethanolamine (ditetradecanoyl, n-C14:0) + Diphosphate  (cytosol)
   Genes: WP_051963323.1 or WP_051963448.1 or WP_092573583.1

85. 2-acyl-glycerophospho-glycerol acyltransferase (n-C14:0)
   2-Acyl-sn-glycero-3-phosphoglycerol (n-C14:0) + ATP + Tetradecanoate (n-C14:0) → AMP + Phosphatidylglycerol (ditetradecanoyl, n-C14:0) + Diphosphate  (cytosol)
   Genes: WP_051963323.1 or WP_051963448.1 or WP_092573583.1

86. Lysophospholipase L2 (2-acylglycerophosphoethanolamine, n-C14:1)
   2-Acyl-sn-glycero-3-phosphoethanolamine (n-C14:1) + H2O → Sn-Glycero-3-phosphoethanolamine + H+ + Tetradecenoate (n-C14:1)  (cytosol)
   Genes: WP_092573547.1

87. 2-acyl-glycerophospho-ethanolamine acyltransferase (n-C14:1)
   2-Acyl-sn-glycero-3-phosphoethanolamine (n-C14:1) + ATP + Tetradecenoate (n-C14:1) → AMP + Phosphatidylethanolamine (ditetradec-7-enoyl, n-C14:1) + Diphosphate  (cytosol)
   Genes: WP_051963323.1 or WP_051963448.1 or WP_092573583.1

88. 2-acyl-glycerophospho-glycerol acyltransferase (n-C14:1)
   2-Acyl-sn-glycero-3-phosphoglycerol (n-C14:1) + ATP + Tetradecenoate (n-C14:1) → AMP + Phosphatidylglycerol (ditetradec-7-enoyl, n-C14:1) + Diphosphate  (cytosol)
   Genes: WP_051963323.1 or WP_051963448.1 or WP_092573583.1

89. Lysophospholipase L2 (2-acylglycerophosphoethanolamine, n-C16:0), EC 3.1.1.5
   2-Acyl-sn-glycero-3-phosphoethanolamine (n-C16:0) + H2O → Sn-Glycero-3-phosphoethanolamine + H+ + Hexadecanoate (n-C16:0)  (cytosol)
   Genes: WP_047558107.1 or WP_092573547.1

90. 2-acyl-glycerophospho-ethanolamine acyltransferase (n-C16:0), EC 2.3.1.40
   2-Acyl-sn-glycero-3-phosphoethanolamine (n-C16:0) + ATP + Hexadecanoate (n-C16:0) → AMP + Phosphatidylethanolamine (dihexadecanoyl, n-C16:0) + Diphosphate  (cytosol)
   Genes: WP_051963323.1 or WP_051963448.1 or WP_092573583.1

91. 2-acyl-glycerophospho-glycerol acyltransferase (n-C16:0)
   2-Acyl-sn-glycero-3-phosphoglycerol (n-C16:0) + ATP + Hexadecanoate (n-C16:0) → AMP + Phosphatidylglycerol (dihexadecanoyl, n-C16:0) + Diphosphate  (cytosol)
   Genes: WP_051963323.1 or WP_051963448.1 or WP_092573583.1

92. Lysophospholipase L2 (2-acylglycerophosphoethanolamine, n-C16:1)
   2-Acyl-sn-glycero-3-phosphoethanolamine (n-C16:1) + H2O → Sn-Glycero-3-phosphoethanolamine + H+ + Hexadecenoate (n-C16:1)  (cytosol)
   Genes: WP_092573547.1

93. 2-acyl-glycerophospho-ethanolamine acyltransferase (n-C16:1)
   2-Acyl-sn-glycero-3-phosphoethanolamine (n-C16:1) + ATP + Hexadecenoate (n-C16:1) → AMP + Phosphatidylethanolamine (dihexadec-9enoyl, n-C16:1) + Diphosphate  (cytosol)
   Genes: WP_051963323.1 or WP_051963448.1 or WP_092573583.1

94. 2-acyl-glycerophospho-glycerol acyltransferase (n-C16:1)
   2-Acyl-sn-glycero-3-phosphoglycerol (n-C16:1) + ATP + Hexadecenoate (n-C16:1) → AMP + Phosphatidylglycerol (dihexadec-9-enoyl, n-C16:1) + Diphosphate  (cytosol)
   Genes: WP_051963323.1 or WP_051963448.1 or WP_092573583.1

95. Lysophospholipase L2 (2-acylglycerophosphoethanolamine, n-C18:0), EC 3.1.1.5
   2-Acyl-sn-glycero-3-phosphoethanolamine (n-C18:0) + H2O → Sn-Glycero-3-phosphoethanolamine + H+ + Octadecanoate (n-C18:0)  (cytosol)
   Genes: WP_047558107.1 or WP_092573547.1

96. 2-acyl-glycerophospho-ethanolamine acyltransferase (n-C18:0), EC 2.3.1.40
   2-Acyl-sn-glycero-3-phosphoethanolamine (n-C18:0) + ATP + Octadecanoate (n-C18:0) → AMP + Phosphatidylethanolamine (dioctadecanoyl, n-C18:0) + Diphosphate  (cytosol)
   Genes: WP_051963323.1 or WP_051963448.1 or WP_092573583.1

97. 2-acyl-glycerophospho-glycerol acyltransferase (n-C18:0)
   2-Acyl-sn-glycero-3-phosphoglycerol (n-C18:0) + ATP + Octadecanoate (n-C18:0) → AMP + Phosphatidylglycerol (dioctadecanoyl, n-C18:0) + Diphosphate  (cytosol)
   Genes: WP_051963323.1 or WP_051963448.1 or WP_092573583.1

98. Lysophospholipase L2 (2-acylglycerophosphoethanolamine, n-C18:1)
   2-Acyl-sn-glycero-3-phosphoethanolamine (n-C18:1) + H2O → Sn-Glycero-3-phosphoethanolamine + H+ + Octadecenoate (n-C18:1)  (cytosol)
   Genes: WP_092573547.1

99. 2-acyl-glycerophospho-ethanolamine acyltransferase (n-C18:1)
   2-Acyl-sn-glycero-3-phosphoethanolamine (n-C18:1) + ATP + Octadecenoate (n-C18:1) → AMP + Phosphatidylethanolamine (dioctadec-11-enoyl, n-C18:1) + Diphosphate  (cytosol)
   Genes: WP_051963323.1 or WP_051963448.1 or WP_092573583.1

100. 2-acyl-glycerophospho-glycerol acyltransferase (n-C18:1)
   2-Acyl-sn-glycero-3-phosphoglycerol (n-C18:1) + ATP + Octadecenoate (n-C18:1) → AMP + Phosphatidylglycerol (dioctadec-11-enoyl, n-C18:1) + Diphosphate  (cytosol)
   Genes: WP_051963323.1 or WP_051963448.1 or WP_092573583.1

101. Lysophospholipase L2 (2-acylglycerophosphoglycerol, n-C12:0)
   2-Acyl-sn-glycero-3-phosphoglycerol (n-C12:0) + H2O → Dodecanoate (n-C12:0) + Glycerophosphoglycerol + H+  (cytosol)
   Genes: WP_092573547.1

102. Glycerophosphodiester phosphodiesterase (Glycerophosphoglycerol), EC 3.1.4.46
   Glycerophosphoglycerol + H2O → Glycerol + Glycerol 3-phosphate + H+  (cytosol)
   Genes: WP_037192349.1 or WP_037193960.1 or WP_092573815.1 or WP_092575007.1

103. Lysophospholipase L2 (2-acylglycerophosphoglycerol, n-C14:0)
   2-Acyl-sn-glycero-3-phosphoglycerol (n-C14:0) + H2O → Glycerophosphoglycerol + H+ + Tetradecanoate (n-C14:0)  (cytosol)
   Genes: WP_092573547.1

104. Lysophospholipase L2 (2-acylglycerophosphoglycerol, n-C14:1)
   2-Acyl-sn-glycero-3-phosphoglycerol (n-C14:1) + H2O → Glycerophosphoglycerol + H+ + Tetradecenoate (n-C14:1)  (cytosol)
   Genes: WP_092573547.1

105. Lysophospholipase L2 (2-acylglycerophosphoglycerol, n-C16:0)
   2-Acyl-sn-glycero-3-phosphoglycerol (n-C16:0) + H2O → Glycerophosphoglycerol + H+ + Hexadecanoate (n-C16:0)  (cytosol)
   Genes: WP_092573547.1

106. Lysophospholipase L2 (2-acylglycerophosphoglycerol, n-C16:1)
   2-Acyl-sn-glycero-3-phosphoglycerol (n-C16:1) + H2O → Glycerophosphoglycerol + H+ + Hexadecenoate (n-C16:1)  (cytosol)
   Genes: WP_092573547.1

107. Lysophospholipase L2 (2-acylglycerophosphoglycerol, n-C18:0)
   2-Acyl-sn-glycero-3-phosphoglycerol (n-C18:0) + H2O → Glycerophosphoglycerol + H+ + Octadecanoate (n-C18:0)  (cytosol)
   Genes: WP_092573547.1

108. Lysophospholipase L2 (2-acylglycerophosphoglycerol, n-C18:1)
   2-Acyl-sn-glycero-3-phosphoglycerol (n-C18:1) + H2O → Glycerophosphoglycerol + H+ + Octadecenoate (n-C18:1)  (cytosol)
   Genes: WP_092573547.1

109. Phosphatidylglycerol phosphate phosphatase (periplasm, n-C14:0), EC 3.1.3.27
   H2O + Phosphatidylglycerophosphate (didodecanoyl, n-C12:0) → Phosphatidylglycerol (didodecanoyl, n-C12:0) + Phosphate  (periplasm)

110. Cardiolipin synthase (periplasmic, n-C12:0)
   2 Phosphatidylglycerol (didodecanoyl, n-C12:0) ⇌ Cardiolipin (tetradodecanoyl, n-C12:0) + Glycerol  (periplasm)
   Genes: WP_037191654.1

111. Cardiolipin hydrolase (periplasm, n-C12:0)
   Cardiolipin (tetradodecanoyl, n-C12:0) + H2O → H+ + 1,2-didodecanoyl-sn-glycerol 3-phosphate + Phosphatidylglycerol (didodecanoyl, n-C12:0)  (periplasm)

112. Phospholipase A2 (phosphatidate, n-C12:0) (periplasm), EC 3.1.1.4
   H2O + 1,2-didodecanoyl-sn-glycerol 3-phosphate → 1-dodecanoyl-sn-glycerol 3-phosphate + Dodecanoate (n-C12:0) + H+  (periplasm)

113. Lysophospholipase L1 (2-acylglycerophosphotidate, n-C12:0) (periplasm), EC 3.1.1.5
   1-dodecanoyl-sn-glycerol 3-phosphate + H2O → Dodecanoate (n-C12:0) + Glycerol 3-phosphate + H+  (periplasm)
   Genes: WP_092573182.1

114. Phospholipase A1 (phosphatidylglycerol, n-C12:0) (periplasm)
   H2O + Phosphatidylglycerol (didodecanoyl, n-C12:0) → 2-Acyl-sn-glycero-3-phosphoglycerol (n-C12:0) + Dodecanoate (n-C12:0) + H+  (periplasm)

115. Cardiolipin synthase (periplasmic, n-C14:0)
   2 Phosphatidylglycerol (ditetradecanoyl, n-C14:0) ⇌ Cardiolipin (tetratetradecanoyl, n-C14:0) + Glycerol  (periplasm)
   Genes: WP_037191654.1

116. Cardiolipin hydrolase (periplasm, n-C14:0)
   Cardiolipin (tetratetradecanoyl, n-C14:0) + H2O → H+ + 1,2-ditetradecanoyl-sn-glycerol 3-phosphate + Phosphatidylglycerol (ditetradecanoyl, n-C14:0)  (periplasm)

117. Phospholipase A2 (phosphatidate, n-C14:0) (periplasm), EC 3.1.1.4
   H2O + 1,2-ditetradecanoyl-sn-glycerol 3-phosphate → 1-tetradecanoyl-sn-glycerol 3-phosphate + H+ + Tetradecanoate (n-C14:0)  (periplasm)

118. Lysophospholipase L1 (2-acylglycerophosphotidate, n-C14:0) (periplasm), EC 3.1.1.5
   1-tetradecanoyl-sn-glycerol 3-phosphate + H2O → Glycerol 3-phosphate + H+ + Tetradecanoate (n-C14:0)  (periplasm)
   Genes: WP_092573182.1

119. Phospholipase A1 (phosphatidylglycerol, n-C14:0) (periplasm)
   H2O + Phosphatidylglycerol (ditetradecanoyl, n-C14:0) → 2-Acyl-sn-glycero-3-phosphoglycerol (n-C14:0) + H+ + Tetradecanoate (n-C14:0)  (periplasm)

120. Cardiolipin synthase (periplasmic, n-C14:1)
   2 Phosphatidylglycerol (ditetradec-7-enoyl, n-C14:1) ⇌ Cardiolipin (tetratetradec-7-enoyl, n-C14:1) + Glycerol  (periplasm)
   Genes: WP_037191654.1

121. Cardiolipin hydrolase (periplasm, n-C14:1)
   Cardiolipin (tetratetradec-7-enoyl, n-C14:1) + H2O → H+ + 1,2-ditetradec-7-enoyl-sn-glycerol 3-phosphate + Phosphatidylglycerol (ditetradec-7-enoyl, n-C14:1)  (periplasm)

122. Phospholipase A2 (phosphatidate, n-C14:1) (periplasm), EC 3.1.1.4
   H2O + 1,2-ditetradec-7-enoyl-sn-glycerol 3-phosphate → 1-tetradec-7-enoyl-sn-glycerol 3-phosphate + H+ + Tetradecenoate (n-C14:1)  (periplasm)

123. Lysophospholipase L1 (2-acylglycerophosphotidate, n-C14:1) (periplasm), EC 3.1.1.5
   1-tetradec-7-enoyl-sn-glycerol 3-phosphate + H2O → Glycerol 3-phosphate + H+ + Tetradecenoate (n-C14:1)  (periplasm)
   Genes: WP_092573182.1

124. Phospholipase A1 (phosphatidylglycerol, n-C14:1) (periplasm)
   H2O + Phosphatidylglycerol (ditetradec-7-enoyl, n-C14:1) → 2-Acyl-sn-glycero-3-phosphoglycerol (n-C14:1) + H+ + Tetradecenoate (n-C14:1)  (periplasm)

125. Cardiolipin synthase (periplasmic, n-C16:0)
   2 Phosphatidylglycerol (dihexadecanoyl, n-C16:0) ⇌ Cardiolipin (tetrahexadecanoyl, n-C16:0) + Glycerol  (periplasm)
   Genes: WP_037191654.1

126. Cardiolipin hydrolase (periplasm, n-C16:0)
   Cardiolipin (tetrahexadecanoyl, n-C16:0) + H2O → H+ + 1,2-dihexadecanoyl-sn-glycerol 3-phosphate + Phosphatidylglycerol (dihexadecanoyl, n-C16:0)  (periplasm)

127. Phospholipase A2 (phosphatidate, n-C16:0) (periplasm), EC 3.1.1.4
   H2O + 1,2-dihexadecanoyl-sn-glycerol 3-phosphate → 1-hexadecanoyl-sn-glycerol 3-phosphate + H+ + Hexadecanoate (n-C16:0)  (periplasm)

128. Lysophospholipase L1 (2-acylglycerophosphotidate, n-C16:0) (periplasm), EC 3.1.1.5
   1-hexadecanoyl-sn-glycerol 3-phosphate + H2O → Glycerol 3-phosphate + H+ + Hexadecanoate (n-C16:0)  (periplasm)
   Genes: WP_092573182.1

129. Phospholipase A1 (phosphatidylglycerol, n-C16:0) (periplasm)
   H2O + Phosphatidylglycerol (dihexadecanoyl, n-C16:0) → 2-Acyl-sn-glycero-3-phosphoglycerol (n-C16:0) + H+ + Hexadecanoate (n-C16:0)  (periplasm)

130. Phospholipase A2 (phosphatidylglycerol, n-C16:0) (periplasm)
   H2O + Phosphatidylglycerol (dihexadecanoyl, n-C16:0) → 1-Acyl-sn-glycero-3-phosphoglycerol (n-C16:0) + H+ + Hexadecanoate (n-C16:0)  (periplasm)

131. Lysophospholipase L1 (2-acylglycerophosphoglycerol, n-C16:0) (periplasm)
   1-Acyl-sn-glycero-3-phosphoglycerol (n-C16:0) + H2O → Glycerophosphoglycerol + H+ + Hexadecanoate (n-C16:0)  (periplasm)
   Genes: WP_092573182.1

132. Cardiolipin synthase (periplasmic, n-C16:1)
   2 Phosphatidylglycerol (dihexadec-9-enoyl, n-C16:1) ⇌ Cardiolipin (tetrahexadec-9-enoyl, n-C16:1) + Glycerol  (periplasm)
   Genes: WP_037191654.1

133. Cardiolipin hydrolase (periplasm, n-C16:1)
   Cardiolipin (tetrahexadec-9-enoyl, n-C16:1) + H2O → H+ + 1,2-dihexadec-9-enoyl-sn-glycerol 3-phosphate + Phosphatidylglycerol (dihexadec-9-enoyl, n-C16:1)  (periplasm)

134. Phosphatidate phosphatase (periplasmic, n-C16:1)
   H2O + 1,2-dihexadec-9-enoyl-sn-glycerol 3-phosphate → 1,2-Diacyl-sn-glycerol (dihexadec-9-enoyl, n-C16:1) + Phosphate  (periplasm)

135. Phospholipase A2 (phosphatidate, n-C16:1) (periplasm)
   H2O + 1,2-dihexadec-9-enoyl-sn-glycerol 3-phosphate → 1-hexadec-9-enoyl-sn-glycerol 3-phosphate + H+ + Hexadecenoate (n-C16:1)  (periplasm)

136. Lysophospholipase L1 (2-acylglycerophosphotidate, n-C16:1) (periplasm)
   1-hexadec-9-enoyl-sn-glycerol 3-phosphate + H2O → Glycerol 3-phosphate + H+ + Hexadecenoate (n-C16:1)  (periplasm)
   Genes: WP_092573182.1

137. Phospholipase A1 (phosphatidylglycerol, n-C16:1) (periplasm)
   H2O + Phosphatidylglycerol (dihexadec-9-enoyl, n-C16:1) → 2-Acyl-sn-glycero-3-phosphoglycerol (n-C16:1) + H+ + Hexadecenoate (n-C16:1)  (periplasm)

138. Cardiolipin synthase (periplasmic, n-C18:0)
   2 Phosphatidylglycerol (dioctadecanoyl, n-C18:0) ⇌ Cardiolipin (tetraoctadecanoyl, n-C18:0) + Glycerol  (periplasm)
   Genes: WP_037191654.1

139. Cardiolipin hydrolase (periplasm, n-C18:0)
   Cardiolipin (tetraoctadecanoyl, n-C18:0) + H2O → H+ + 1,2-dioctadecanoyl-sn-glycerol 3-phosphate + Phosphatidylglycerol (dioctadecanoyl, n-C18:0)  (periplasm)

140. Phospholipase A2 (phosphatidate, n-C18:0) (periplasm), EC 3.1.1.4
   H2O + 1,2-dioctadecanoyl-sn-glycerol 3-phosphate → 1-octadecanoyl-sn-glycerol 3-phosphate + H+ + Octadecanoate (n-C18:0)  (periplasm)

141. Lysophospholipase L1 (2-acylglycerophosphotidate, n-C18:0) (periplasm), EC 3.1.1.5
   1-octadecanoyl-sn-glycerol 3-phosphate + H2O → Glycerol 3-phosphate + H+ + Octadecanoate (n-C18:0)  (periplasm)
   Genes: WP_092573182.1

142. Phospholipase A1 (phosphatidylglycerol, n-C18:0) (periplasm)
   H2O + Phosphatidylglycerol (dioctadecanoyl, n-C18:0) → 2-Acyl-sn-glycero-3-phosphoglycerol (n-C18:0) + H+ + Octadecanoate (n-C18:0)  (periplasm)

143. Cardiolipin synthase (periplasmic, n-C18:1)
   2 Phosphatidylglycerol (dioctadec-11-enoyl, n-C18:1) ⇌ Cardiolipin (tetraoctadec-11-enoyl, n-C18:1) + Glycerol  (periplasm)
   Genes: WP_037191654.1

144. Cardiolipin hydrolase (periplasm, n-C18:1)
   Cardiolipin (tetraoctadec-11-enoyl, n-C18:1) + H2O → H+ + 1,2-dioctadec-11-enoyl-sn-glycerol 3-phosphate + Phosphatidylglycerol (dioctadec-11-enoyl, n-C18:1)  (periplasm)

145. Phosphatidate phosphatase (periplasmic, n-C18:1)
   H2O + 1,2-dioctadec-11-enoyl-sn-glycerol 3-phosphate → 1,2-Diacyl-sn-glycerol (dioctadec-11-enoyl, n-C18:1) + Phosphate  (periplasm)

146. Phospholipase A2 (phosphatidate, n-C18:1) (periplasm)
   H2O + 1,2-dioctadec-11-enoyl-sn-glycerol 3-phosphate → 1-octadec-11-enoyl-sn-glycerol 3-phosphate + H+ + Octadecenoate (n-C18:1)  (periplasm)

147. Lysophospholipase L1 (2-acylglycerophosphotidate, n-C18:1) (periplasm)
   1-octadec-11-enoyl-sn-glycerol 3-phosphate + H2O → Glycerol 3-phosphate + H+ + Octadecenoate (n-C18:1)  (periplasm)
   Genes: WP_092573182.1

148. Phospholipase A1 (phosphatidylglycerol, n-C18:1) (periplasm)
   H2O + Phosphatidylglycerol (dioctadec-11-enoyl, n-C18:1) → 2-Acyl-sn-glycero-3-phosphoglycerol (n-C18:1) + H+ + Octadecenoate (n-C18:1)  (periplasm)

149. Phosphatidylglycerol phosphate phosphatase (periplasm, n-C14:0)
   H2O + Phosphatidylglycerophosphate (ditetradecanoyl, n-C14:0) → Phosphatidylglycerol (ditetradecanoyl, n-C14:0) + Phosphate  (periplasm)

150. Phosphatidylglycerol phosphate phosphatase (periplasm, n-C14:1)
   H2O + Phosphatidylglycerophosphate (ditetradec-7-enoyl, n-C14:1) → Phosphatidylglycerol (ditetradec-7-enoyl, n-C14:1) + Phosphate  (periplasm)

151. Phosphatidylglycerol phosphate phosphatase (periplasm, n-C16:0), EC 3.1.3.27
   H2O + Phosphatidylglycerophosphate (dihexadecanoyl, n-C16:0) → Phosphatidylglycerol (dihexadecanoyl, n-C16:0) + Phosphate  (periplasm)

152. Phosphatidylglycerol phosphate phosphatase (periplasm, n-C16:1), EC 3.1.3.27
   H2O + Phosphatidylglycerophosphate (dihexadec-9-enoyl, n-C16:1) → Phosphatidylglycerol (dihexadec-9-enoyl, n-C16:1) + Phosphate  (periplasm)

153. Phosphatidylglycerol phosphate phosphatase (periplasm, n-C18:0), EC 3.1.3.27
   H2O + Phosphatidylglycerophosphate (dioctadecanoyl, n-C18:0) → Phosphatidylglycerol (dioctadecanoyl, n-C18:0) + Phosphate  (periplasm)

154. Phosphatidylglycerol phosphate phosphatase (periplasm, n-C18:1), EC 3.1.3.27
   H2O + Phosphatidylglycerophosphate (dioctadec-11-enoyl, n-C18:1) → Phosphatidylglycerol (dioctadec-11-enoyl, n-C18:1) + Phosphate  (periplasm)

155. Phospholipase A1 (phosphatidylethanolamine, n-C12:0) (periplasm)
   H2O + Phosphatidylethanolamine (didodecanoyl, n-C12:0) → 2-Acyl-sn-glycero-3-phosphoethanolamine (n-C12:0) + Dodecanoate (n-C12:0) + H+  (periplasm)

156. Phospholipase A1 (phosphatidylethanolamine, n-C14:0) (periplasm)
   H2O + Phosphatidylethanolamine (ditetradecanoyl, n-C14:0) → 2-Acyl-sn-glycero-3-phosphoethanolamine (n-C14:0) + H+ + Tetradecanoate (n-C14:0)  (periplasm)

157. Phospholipase A1 (phosphatidylethanolamine, n-C14:1) (periplasm)
   H2O + Phosphatidylethanolamine (ditetradec-7-enoyl, n-C14:1) → 2-Acyl-sn-glycero-3-phosphoethanolamine (n-C14:1) + H+ + Tetradecenoate (n-C14:1)  (periplasm)

158. Phospholipase A1 (phosphatidylethanolamine, n-C16:1) (periplasm)
   H2O + Phosphatidylethanolamine (dihexadec-9enoyl, n-C16:1) → 2-Acyl-sn-glycero-3-phosphoethanolamine (n-C16:1) + H+ + Hexadecenoate (n-C16:1)  (periplasm)

159. Phospholipase A1 (phosphatidylethanolamine, n-C18:1) (periplasm)
   H2O + Phosphatidylethanolamine (dioctadec-11-enoyl, n-C18:1) → 2-Acyl-sn-glycero-3-phosphoethanolamine (n-C18:1) + H+ + Octadecenoate (n-C18:1)  (periplasm)

160. Phospholipase A2 (phosphatidylethanolamine, n-C16:0) (periplasm)
   H2O + Phosphatidylethanolamine (dihexadecanoyl, n-C16:0) → 1-Acyl-sn-glycero-3-phosphoethanolamine (n-C16:0) + H+ + Hexadecanoate (n-C16:0)  (periplasm)

161. Lysophospholipase L1 (2-acylglycerophosphoethanolamine, n-C16:0) (periplasm)
   1-Acyl-sn-glycero-3-phosphoethanolamine (n-C16:0) + H2O → Sn-Glycero-3-phosphoethanolamine + H+ + Hexadecanoate (n-C16:0)  (periplasm)
   Genes: WP_092573182.1

162. Phospholipase A2 (phosphatidylethanolamine, n-C18:0) (periplasm)
   H2O + Phosphatidylethanolamine (dioctadecanoyl, n-C18:0) → 1-Acyl-sn-glycero-3-phosphoethanolamine (n-C18:0) + H+ + Octadecanoate (n-C18:0)  (periplasm)

163. Lysophospholipase L1 (2-acylglycerophosphoethanolamine, n-C18:0) (periplasm)
   1-Acyl-sn-glycero-3-phosphoethanolamine (n-C18:0) + H2O → Sn-Glycero-3-phosphoethanolamine + H+ + Octadecanoate (n-C18:0)  (periplasm)
   Genes: WP_092573182.1

Genes: WP_051963323.1, WP_051963448.1, WP_092573583.1, WP_034507627.1, WP_004122114.1, WP_047637900.1, WP_092574426.1, WP_037194292.1, WP_037192901.1, WP_037191654.1, WP_037202502.1, WP_037196519.1, WP_047557726.1, WP_037195053.1, WP_092573193.1, WP_037192349.1, WP_037193960.1, WP_037201894.1, WP_092573815.1, WP_092575007.1, WP_092573182.1, WP_092573547.1, WP_047558107.1, WP_037194026.1, WP_047552826.1, WP_047639164.1

Subsystem: Glycerophospholipid metabolism